Organism: Thermogemmatispora tikiterensis. Proteins placed by automatic annotation (unreviewed entries).

Sub-pathway: S-methyl-5-thio-alpha-D-ribose 1-phosphate from S-methyl-5'-thioadenosine (phosphorylase route)
Step 1 of 1: S-methyl-5'-thioadenosine phosphorylase (EC 2.4.2.28). Genes: mtnP (A4R35_21940, A0A328VJY9)
  S-methyl-5'-thioadenosine + phosphate = 5-(methylsulfanyl)-alpha-D-ribose 1-phosphate + adenine [RHEA:11852]

Sub-pathway: L-methionine from S-methyl-5-thio-alpha-D-ribose 1-phosphate
Step 1 of 6: S-methyl-5-thioribose-1-phosphate isomerase (EC 5.3.1.23). Genes: mtnA (A4R35_07145, A0A328VC74)
  5-(methylsulfanyl)-alpha-D-ribose 1-phosphate = 5-(methylsulfanyl)-D-ribulose 1-phosphate [RHEA:19989]

Pathway: L-methionine biosynthesis via salvage pathway (amino-acid biosynthesis) in Thermogemmatispora tikiterensis.
